# Predicted complex AHI1-DOCK5-ZHX2
Organism: Homo sapiens
Complex Portal accession: CPX-22403

Components:
1. AHI1 (Jouberin, UniProt Q8N157)
2. DOCK5 (Dedicator of cytokinesis protein 5, UniProt Q9H7D0)
3. ZHX2 (Zinc fingers and homeoboxes protein 2, UniProt Q9Y6X8)

hu.MAP: huMAP3_01407.1
Evidence: machine learning method evidence used in automatic assertion (ECO:0008004)